One subsystem of EMBL GEMs Streptomyces xiamenensis 318, a genome-scale metabolic model of Streptomyces xiamenensis 318: 20 reactions and 24 genes.
The model file names no subsystems; reactions are grouped by the subsystem or pathway that their identifiers have in BiGG, VMH, KEGG or MetaCyc, so a group may be only a fragment of its pathway.

1. 3-deoxy-D-arabino-heptulosonate 7-phosphate synthetase, EC 2.5.1.54
   D-Erythrose 4-phosphate + H2O + Phosphoenolpyruvate → 2-Dehydro-3-deoxy-D-arabino-heptonate 7-phosphate + Phosphate  (cytosol)
   Genes: SXIM_RS05190 [WP_030734454_1]

2. 3-dehydroquinate synthase, EC 4.2.3.4
   2-Dehydro-3-deoxy-D-arabino-heptonate 7-phosphate → 3-Dehydroquinate + Phosphate  (cytosol)
   Genes: aroB [WP_030727085_1]

3. 3-dehydroquinate dehydratase, irreversible, EC 4.2.1.10
   3-Dehydroquinate → 3-Dehydroshikimate + H2O  (cytosol)
   Genes: aroQ [WP_046724295_1] or eno [WP_046725139_1]

4. Shikimate dehydrogenase, EC 1.1.1.282
   3-Dehydroshikimate + H+ + NADPH ⇌ NADP+ + Shikimate  (cytosol)
   Genes: SXIM_RS01735 [WP_030727094_1]

5. Shikimate kinase, EC 2.7.1.71
   ATP + Shikimate → ADP + H+ + Shikimate 5-phosphate  (cytosol)
   Genes: SXIM_RS01725 [WP_030727088_1]

6. 3-phosphoshikimate 1-carboxyvinyltransferase, EC 2.5.1.19
   Phosphoenolpyruvate + Shikimate 5-phosphate ⇌ 5-O-(1-Carboxyvinyl)-3-phosphoshikimate + Phosphate  (cytosol)

7. Chorismate synthase, EC 4.2.3.5
   5-O-(1-Carboxyvinyl)-3-phosphoshikimate → Chorismate + Phosphate  (cytosol)
   Genes: aroC [WP_030727091_1]

8. Anthranilate synthase, EC 4.1.3.27
   Chorismate + L-Glutamine → Anthranilate + L-Glutamate + H+ + Pyruvate  (cytosol)
   Genes: SXIM_RS04775 [WP_030734181_1] or SXIM_RS02280 [WP_046722793_1] or SXIM_RS12190 [WP_046723943_1] or (SXIM_RS12190 [WP_046723943_1] and WP_078847087.1)

9. Anthranilate phosphoribosyltransferase, EC 2.4.2.18
   Anthranilate + 5-Phospho-alpha-D-ribose 1-diphosphate → Diphosphate + N-(5-Phospho-D-ribosyl)anthranilate  (cytosol)
   Genes: trpD [WP_030734505_1] or SXIM_RS12190 [WP_046723943_1]

10. Phosphoribosylanthranilate isomerase (irreversible), EC 5.3.1.24
   N-(5-Phospho-D-ribosyl)anthranilate → 1-(2-Carboxyphenylamino)-1-deoxy-D-ribulose 5-phosphate  (cytosol)
   Genes: priA [WP_030734238_1]

11. Indole-3-glycerol-phosphate synthase, EC 4.1.1.48
   1-(2-Carboxyphenylamino)-1-deoxy-D-ribulose 5-phosphate + H+ → C'-(3-Indolyl)-glycerol 3-phosphate + CO2 + H2O  (cytosol)
   Genes: trpC [WP_046723035_1]

12. Tryptophan synthase (indoleglycerol phosphate), EC 4.2.1.20
   C'-(3-Indolyl)-glycerol 3-phosphate + L-Serine → Glyceraldehyde 3-phosphate + H2O + L-Tryptophan  (cytosol)
   Genes: trpB [WP_030734166_1] and trpA [WP_046723031_1]

13. Tryptophan synthase (indoleglycerol phosphate), EC 4.2.1.20
   C'-(3-Indolyl)-glycerol 3-phosphate → Glyceraldehyde 3-phosphate + Indole  (cytosol)
   Genes: trpB [WP_030734166_1] and trpA [WP_046723031_1]

14. Tryptophan synthase (indole), EC 4.2.1.20
   Indole + L-Serine → H2O + L-Tryptophan  (cytosol)
   Genes: trpB [WP_030734166_1] and trpA [WP_046723031_1]

15. Phenylalanine transaminase, EC 2.6.1.9
   2-Oxoglutarate + L-Phenylalanine ⇌ L-Glutamate + Phenylpyruvate  (cytosol)
   Genes: SXIM_RS10435 [WP_030736383_1] or SXIM_RS23475 [WP_043177222_1] or SXIM_RS02135 [WP_046722774_1] or yczR [WP_046722918_1] or SXIM_RS08090 [WP_046723445_1]

16. Tyrosine transaminase, EC 2.6.1.1, 2.6.1.5, 2.6.1.57
   2-Oxoglutarate + L-Tyrosine ⇌ 3-(4-Hydroxyphenyl)pyruvate + L-Glutamate  (cytosol)
   Genes: SXIM_RS10435 [WP_030736383_1] or yczR [WP_046722918_1] or SXIM_RS08090 [WP_046723445_1]

17. Indolepyruvate ferredoxin oxidoreductase (phenylpyvurate)
   CoA + Phenylpyruvate + Ferredoxin (oxidized form 4:2) ⇌ CO2 + H+ + Phenylacetyl-CoA + Ferredoxin (reduced form 4:2)  (cytosol)

18. Chorismate mutase, EC 5.4.99.5
   Chorismate → Prephenate  (cytosol)
   Genes: SXIM_RS04670 [WP_030734120_1]

19. Prephenate dehydrogenase, EC 1.3.1.12
   NAD+ + Prephenate → 3-(4-Hydroxyphenyl)pyruvate + CO2 + NADH  (cytosol)
   Genes: SXIM_RS04670 [WP_030734120_1] or SXIM_RS03725 [WP_046722941_1]

20. Prephenate dehydratase, EC 4.2.1.91
   H+ + Prephenate → CO2 + H2O + Phenylpyruvate  (cytosol)
   Genes: pheA [WP_046724047_1]

Subsystem: Tyrosine, Tryptophan, and Phenylalanine Metabolism